Organism: Streptomyces yokosukanensis. Proteins placed by automatic annotation (unreviewed entries).

Sub-pathway: CoA from (R)-pantothenate
Step 1 of 5: pantothenate kinase (EC 2.7.1.33). Genes: coaX (AQI95_03175, A0A101PEE3), coaA (AQI95_07835, A0A124HGW6)
  (R)-pantothenate + ATP = (R)-4'-phosphopantothenate + ADP + H(+) [RHEA:16373]
Step 3 of 5: phosphopantothenoylcysteine decarboxylase (EC 4.1.1.36); phosphopantothenate--cysteine ligase (CTP) (EC 6.3.2.5). Genes: coaBC (AQI95_28215, A0A101NZ59)
  N-[(R)-4-phosphopantothenoyl]-L-cysteine + H(+) = (R)-4'-phosphopantetheine + CO2 [RHEA:16793]
  (R)-4'-phosphopantothenate + L-cysteine + CTP = N-[(R)-4-phosphopantothenoyl]-L-cysteine + CMP + diphosphate + H(+) [RHEA:19397]
Step 4 of 5: pantetheine-phosphate adenylyltransferase (EC 2.7.7.3). Genes: coaD (AQI95_29995, A0A101NYM3)
  (R)-4'-phosphopantetheine + ATP + H(+) = 3'-dephospho-CoA + diphosphate [RHEA:19801]
Step 5 of 5: dephospho-CoA kinase (EC 2.7.1.24). Genes: coaE (AQI95_20855, A0A117Q221)
  3'-dephospho-CoA + ATP = ADP + CoA + H(+) [RHEA:18245]

Pathway: coenzyme A biosynthesis (cofactor biosynthesis) in Streptomyces yokosukanensis.
